Pathway: Amino sugar and nucleotide sugar metabolism - Komagataeibacter diospyri MI2
KEGG pathway kdo00520
Organism: Komagataeibacter diospyri MI2
The steps and any description are KEGG's general ones. This genome's genes are matched to them by orthology.
Only part of this genome's gene assignments is listed here.
Class: Metabolism > Glycan biosynthesis and metabolism

UDP-MurNAc biosynthesis, Fru-6P => UDP-MurNAc (module M00995, complete in this genome)
1. D-Fructose 6-phosphate => D-Glucosamine 6-phosphate. Reaction R00768.
2. D-Glucosamine 6-phosphate <=> alpha-D-Glucosamine 1-phosphate. Reaction R02060.
3. alpha-D-Glucosamine 1-phosphate => N-Acetyl-alpha-D-glucosamine 1-phosphate. Acetyl-CoA + alpha-D-Glucosamine 1-phosphate <=> CoA + N-Acetyl-alpha-D-glucosamine 1-phosphate (R05332, EC 2.3.1.157). Catalysed by bifunctional UDP-N-acetylglucosamine pyrophosphorylase / glucosamine-1-phosphate N-acetyltransferase: glmU (ACE2AA_00030).
4. N-Acetyl-alpha-D-glucosamine 1-phosphate => UDP-N-acetyl-alpha-D-glucosamine. UTP + N-Acetyl-alpha-D-glucosamine 1-phosphate <=> Diphosphate + UDP-N-acetyl-alpha-D-glucosamine (R00416, EC 2.7.7.23). Catalysed by bifunctional UDP-N-acetylglucosamine pyrophosphorylase / glucosamine-1-phosphate N-acetyltransferase: glmU.
5. UDP-N-acetyl-alpha-D-glucosamine => UDP-N-acetyl-3-(1-carboxyvinyl)-D-glucosamine. Phosphoenolpyruvate + UDP-N-acetyl-alpha-D-glucosamine <=> UDP-N-acetyl-3-(1-carboxyvinyl)-D-glucosamine + Orthophosphate (R00660, EC 2.5.1.7). Catalysed by UDP-N-acetylglucosamine 1-carboxyvinyltransferase: murA (ACE2AA_09330).
6. UDP-N-acetyl-3-(1-carboxyvinyl)-D-glucosamine => UDP-N-acetylmuramate. Reaction R03191 or R03192.

Further reactions
  alpha-D-Glucose 6-phosphate <=> D-Glucose 1-phosphate. D-Glucose 1-phosphate <=> alpha-D-Glucose 6-phosphate (R00959, EC 5.4.2.2). Catalysed by phosphoglucomutase: pgm (ACE2AA_04760).
  UDP-glucose <=> UDP-alpha-D-galactose (R00291, EC 5.1.3.2). Catalysed by UDP-glucose 4-epimerase: galE (ACE2AA_10240), galE (ACE2AA_10250), galE (ACE2AA_10270).

Modules complete in this genome
  UDP-GlcNAc biosynthesis, prokaryotes, Fru-6P => UDP-GlcNAc (M00909)
  UDP-MurNAc biosynthesis, Fru-6P => UDP-MurNAc (M00995)
  UDP-Galf biosynthesis, UDP-Glc => UDP-Galf (M01004)
